7998 (GEMsforTrophicLevels): Carnitine shuttle (mitochondrial)
Organism: Ictalurus punctatus
112 reactions and 10 genes.

reaction | equation | compartment | EC | gene rule | PMID
HMR_0161 | CoA + O-butanoylcarnitine ⇌ butyryl-CoA + L-carnitine | mitochondria | 2.3.1.7 | ENSIPUG00000002112 or ENSIPUG00000007250 or ENSIPUG00000009268 | 12133002, 4475632, 5810070
HMR_0160 | L-carnitine [cytosol] + O-butanoylcarnitine [mitochondria] ⇌ L-carnitine [mitochondria] + O-butanoylcarnitine [cytosol] | several | - | ENSIPUG00000018345 | 14598172, 18406340, 6361812, 8132483, 1735445, 1988962, 2351134, 2355017, 7892212
HMR_0162 | L-carnitine [mitochondria] + L-octanoylcarnitine [cytosol] ⇌ L-carnitine [cytosol] + L-octanoylcarnitine [mitochondria] | several | - | ENSIPUG00000018345 | 14598172, 18406340, 6361812, 8132483, 1735445, 1988962, 2351134, 2355017, 7892212
HMR_2596 | L-carnitine [cytosol] + O-propanoylcarnitine [mitochondria] ⇌ L-carnitine [mitochondria] + O-propanoylcarnitine [cytosol] | several | - | ENSIPUG00000014684 or ENSIPUG00000018345 or ENSIPUG00000022736 | 14598172, 18406340, 6361812, 8132483, 1735445, 1988962, 2351134, 2355017, 7892212
HMR_0163 | CoA + L-octanoylcarnitine ⇌ L-carnitine + octanoyl-CoA | mitochondria | 2.3.1.137 | ENSIPUG00000022846 | 1735445, 1988962, 2355017, 6361812, 7892212
HMR_2592 | L-carnitine [mitochondria] + O-acetylcarnitine [cytosol] → L-carnitine [cytosol] + O-acetylcarnitine [mitochondria] | several | - | ENSIPUG00000014684 or ENSIPUG00000018345 or ENSIPUG00000022736 | 14598172, 18406340, 6361812, 8132483, 1735445, 1988962, 2351134, 2355017, 7892212
HMR_2603: HMR 2603 | dodecanoylcarnitine [mitochondria] + L-carnitine [cytosol] ⇌ dodecanoylcarnitine [cytosol] + L-carnitine [mitochondria] | several | - | ENSIPUG00000014359 or ENSIPUG00000014684 or ENSIPUG00000018345 or ENSIPUG00000019012 or ENSIPUG00000021152 or ENSIPUG00000022736 | -
HMR_2593 | CoA + O-acetylcarnitine ⇌ acetyl-CoA + L-carnitine | mitochondria | 2.3.1.7 | ENSIPUG00000002112 or ENSIPUG00000007250 or ENSIPUG00000009268 | 14598172, 2351134, 6361812, 8132483
HMR_2598 | CoA + O-propanoylcarnitine ⇌ L-carnitine + propanoyl-CoA | mitochondria | 2.3.1.7 | ENSIPUG00000002112 or ENSIPUG00000007250 or ENSIPUG00000009268 | 12133002, 4475632, 5810070
HMR_2600 | L-carnitine [mitochondria] + malonyl-carnitin [cytosol] → L-carnitine [cytosol] + malonyl-carnitin [mitochondria] | several | - | ENSIPUG00000014359 or ENSIPUG00000014684 or ENSIPUG00000018345 or ENSIPUG00000019012 or ENSIPUG00000021152 or ENSIPUG00000022736 | 14598172, 18406340, 6361812, 8132483, 1735445, 1988962, 2351134, 2355017, 7892212
HMR_2606 | L-carnitine [cytosol] + tridecanoylcarnitine [mitochondria] ⇌ L-carnitine [mitochondria] + tridecanoylcarnitine [cytosol] | several | - | ENSIPUG00000014359 or ENSIPUG00000014684 or ENSIPUG00000018345 or ENSIPUG00000019012 or ENSIPUG00000021152 or ENSIPUG00000022736 | -
HMR_2601 | CoA + malonyl-carnitin ⇌ L-carnitine + malonyl-CoA | mitochondria | 2.3.1.7 | ENSIPUG00000002112 or ENSIPUG00000007250 or ENSIPUG00000009268 | 1735445, 1988962, 2355017, 6361812, 7892212
HMR_2604: Carnitine O-Acetyltransferase | CoA + dodecanoylcarnitine ⇌ lauroyl-CoA + L-carnitine | mitochondria | 2.3.1.7 | ENSIPUG00000002112 or ENSIPUG00000007250 or ENSIPUG00000009268 | -
HMR_2607 | CoA + tridecanoylcarnitine ⇌ L-carnitine + tridecanoyl-CoA | mitochondria | 2.3.1.7 | ENSIPUG00000002112 or ENSIPUG00000007250 or ENSIPUG00000009268 | -
HMR_2609: HMR 2609 | L-carnitine [cytosol] + tetradecanoylcarnitine [mitochondria] ⇌ L-carnitine [mitochondria] + tetradecanoylcarnitine [cytosol] | several | - | ENSIPUG00000014359 or ENSIPUG00000014684 or ENSIPUG00000018345 or ENSIPUG00000019012 or ENSIPUG00000021152 or ENSIPUG00000022736 | -
HMR_2610: Carnitine O-Acetyltransferase | CoA + tetradecanoylcarnitine ⇌ L-carnitine + myristoyl-CoA | mitochondria | 2.3.1.7 | ENSIPUG00000002112 or ENSIPUG00000007250 or ENSIPUG00000009268 | -
HMR_2612 | L-carnitine [cytosol] + tetradecenoylcarnitine(5) [mitochondria] ⇌ L-carnitine [mitochondria] + tetradecenoylcarnitine(5) [cytosol] | several | - | ENSIPUG00000014359 or ENSIPUG00000014684 or ENSIPUG00000018345 or ENSIPUG00000019012 or ENSIPUG00000021152 or ENSIPUG00000022736 | -
HMR_2613: Carnitine O-Acetyltransferase | (9E)-tetradecenoyl-CoA + L-carnitine ⇌ CoA + tetradecenoylcarnitine(5) | mitochondria | 2.3.1.7 | ENSIPUG00000002112 or ENSIPUG00000007250 or ENSIPUG00000009268 | -
HMR_2616 | L-carnitine [cytosol] + tetradecenoylcarnitine(7) [mitochondria] ⇌ L-carnitine [mitochondria] + tetradecenoylcarnitine(7) [cytosol] | several | - | ENSIPUG00000014359 or ENSIPUG00000014684 or ENSIPUG00000018345 or ENSIPUG00000019012 or ENSIPUG00000021152 or ENSIPUG00000022736 | -
HMR_2618 | (7Z)-tetradecenoyl-CoA + L-carnitine ⇌ CoA + tetradecenoylcarnitine(7) | mitochondria | 2.3.1.7 | ENSIPUG00000002112 or ENSIPUG00000007250 or ENSIPUG00000009268 | -
HMR_2621: HMR 2621 | L-carnitine [cytosol] + tetradecenoylcarnitine(9) [mitochondria] ⇌ L-carnitine [mitochondria] + tetradecenoylcarnitine(9) [cytosol] | several | - | ENSIPUG00000014359 or ENSIPUG00000014684 or ENSIPUG00000018345 or ENSIPUG00000019012 or ENSIPUG00000021152 or ENSIPUG00000022736 | -
HMR_2622: Carnitine O-Acetyltransferase | 5-tetradecenoyl-CoA + L-carnitine ⇌ CoA + tetradecenoylcarnitine(9) | mitochondria | 2.3.1.7 | ENSIPUG00000002112 or ENSIPUG00000007250 or ENSIPUG00000009268 | -
HMR_2624: HMR 2624 | L-carnitine [cytosol] + pentadecanoylcarnitine [mitochondria] ⇌ L-carnitine [mitochondria] + pentadecanoylcarnitine [cytosol] | several | - | ENSIPUG00000014359 or ENSIPUG00000014684 or ENSIPUG00000018345 or ENSIPUG00000019012 or ENSIPUG00000021152 or ENSIPUG00000022736 | -
HMR_2625 | CoA + pentadecanoylcarnitine ⇌ L-carnitine + pentadecanoyl-CoA | mitochondria | 2.3.1.7 | ENSIPUG00000002112 or ENSIPUG00000007250 or ENSIPUG00000009268 | -
HMR_2629 | L-carnitine [cytosol] + L-palmitoylcarnitine [mitochondria] ⇌ L-carnitine [mitochondria] + L-palmitoylcarnitine [cytosol] | several | - | ENSIPUG00000014359 or ENSIPUG00000014684 or ENSIPUG00000018345 or ENSIPUG00000019012 or ENSIPUG00000021152 or ENSIPUG00000022736 | 14598172, 18406340, 6361812, 8132483, 1735445, 1988962, 2351134, 2355017, 7892212, 9399886
HMR_2630 | CoA + L-palmitoylcarnitine ⇌ L-carnitine + palmitoyl-CoA | mitochondria | 2.3.1.7 | ENSIPUG00000002112 or ENSIPUG00000007250 or ENSIPUG00000009268 | 1735445, 1988962, 2355017, 6361812, 7892212, 7711730
HMR_2634: HMR 2634 | hexadecenoylcarnitine(9) [mitochondria] + L-carnitine [cytosol] ⇌ hexadecenoylcarnitine(9) [cytosol] + L-carnitine [mitochondria] | several | - | ENSIPUG00000014359 or ENSIPUG00000014684 or ENSIPUG00000018345 or ENSIPUG00000019012 or ENSIPUG00000021152 or ENSIPUG00000022736 | -
HMR_2635: Carnitine O-Acetyltransferase | 7-hexadecenoyl-CoA + L-carnitine ⇌ CoA + hexadecenoylcarnitine(9) | mitochondria | 2.3.1.7 | ENSIPUG00000002112 or ENSIPUG00000007250 or ENSIPUG00000009268 | -
HMR_2638 | L-carnitine [cytosol] + palmitoleoyl-carnitine [mitochondria] ⇌ L-carnitine [mitochondria] + palmitoleoyl-carnitine [cytosol] | several | - | ENSIPUG00000014359 or ENSIPUG00000014684 or ENSIPUG00000018345 or ENSIPUG00000019012 or ENSIPUG00000021152 or ENSIPUG00000022736 | 14598172, 18406340, 6361812, 8132483, 1735445, 1988962, 2351134, 2355017, 7892212
HMR_2640 | CoA + palmitoleoyl-carnitine ⇌ L-carnitine + palmitoleoyl-CoA | mitochondria | 2.3.1.7 | ENSIPUG00000002112 or ENSIPUG00000007250 or ENSIPUG00000009268 | 1735445, 1988962, 2355017, 6361812, 7892212
HMR_2644: HMR 2644 | heptadecanoylcarnitine [mitochondria] + L-carnitine [cytosol] ⇌ heptadecanoylcarnitine [cytosol] + L-carnitine [mitochondria] | several | - | ENSIPUG00000014359 or ENSIPUG00000014684 or ENSIPUG00000018345 or ENSIPUG00000019012 or ENSIPUG00000021152 or ENSIPUG00000022736 | -
HMR_2646 | CoA + heptadecanoylcarnitine ⇌ heptadecanoyl-CoA + L-carnitine | mitochondria | 2.3.1.7 | ENSIPUG00000002112 or ENSIPUG00000007250 or ENSIPUG00000009268 | -
HMR_2649: HMR 2649 | heptadecenoylcarnitine(7) [mitochondria] + L-carnitine [cytosol] ⇌ heptadecenoylcarnitine(7) [cytosol] + L-carnitine [mitochondria] | several | - | ENSIPUG00000014359 or ENSIPUG00000014684 or ENSIPUG00000018345 or ENSIPUG00000019012 or ENSIPUG00000021152 or ENSIPUG00000022736 | -
HMR_2650: Carnitine O-Acetyltransferase | (10Z)-heptadecenoyl-CoA + L-carnitine ⇌ CoA + heptadecenoylcarnitine(7) | mitochondria | 2.3.1.7 | ENSIPUG00000002112 or ENSIPUG00000007250 or ENSIPUG00000009268 | -
HMR_2652: HMR 2652 | heptadecenoylcarnitine(8) [mitochondria] + L-carnitine [cytosol] ⇌ heptadecenoylcarnitine(8) [cytosol] + L-carnitine [mitochondria] | several | - | ENSIPUG00000014359 or ENSIPUG00000014684 or ENSIPUG00000018345 or ENSIPUG00000019012 or ENSIPUG00000021152 or ENSIPUG00000022736 | -
HMR_2653: Carnitine O-Acetyltransferase | 9-heptadecenoyl-CoA + L-carnitine ⇌ CoA + heptadecenoylcarnitine(8) | mitochondria | 2.3.1.7 | ENSIPUG00000002112 or ENSIPUG00000007250 or ENSIPUG00000009268 | -
HMR_2655 | L-carnitine [cytosol] + stearoylcarnitine [mitochondria] ⇌ L-carnitine [mitochondria] + stearoylcarnitine [cytosol] | several | - | ENSIPUG00000014359 or ENSIPUG00000014684 or ENSIPUG00000018345 or ENSIPUG00000019012 or ENSIPUG00000021152 or ENSIPUG00000022736 | -
HMR_2656 | CoA + stearoylcarnitine ⇌ L-carnitine + stearoyl-CoA | mitochondria | 2.3.1.7 | ENSIPUG00000002112 or ENSIPUG00000007250 or ENSIPUG00000009268 | -
HMR_2658 | L-carnitine [cytosol] + octadecenoylcarnitine(5) [mitochondria] ⇌ L-carnitine [mitochondria] + octadecenoylcarnitine(5) [cytosol] | several | - | ENSIPUG00000014359 or ENSIPUG00000014684 or ENSIPUG00000018345 or ENSIPUG00000019012 or ENSIPUG00000021152 or ENSIPUG00000022736 | -
HMR_2659: Carnitine O-Acetyltransferase | (13Z)-octadecenoyl-CoA + L-carnitine ⇌ CoA + octadecenoylcarnitine(5) | mitochondria | 2.3.1.7 | ENSIPUG00000002112 or ENSIPUG00000007250 or ENSIPUG00000009268 | -
HMR_2661: HMR 2661 | L-carnitine [cytosol] + octadecenoylcarnitine(7) [mitochondria] ⇌ L-carnitine [mitochondria] + octadecenoylcarnitine(7) [cytosol] | several | - | ENSIPUG00000014359 or ENSIPUG00000014684 or ENSIPUG00000018345 or ENSIPUG00000019012 or ENSIPUG00000021152 or ENSIPUG00000022736 | -
HMR_2662 | CoA + octadecenoylcarnitine(7) ⇌ cis-vaccenoyl-CoA + L-carnitine | mitochondria | 2.3.1.7 | ENSIPUG00000002112 or ENSIPUG00000007250 or ENSIPUG00000009268 | -
HMR_2664 | L-carnitine [cytosol] + L-oleoylcarnitine [mitochondria] ⇌ L-carnitine [mitochondria] + L-oleoylcarnitine [cytosol] | several | - | ENSIPUG00000014359 or ENSIPUG00000014684 or ENSIPUG00000018345 or ENSIPUG00000019012 or ENSIPUG00000021152 or ENSIPUG00000022736 | 14598172, 18406340, 6361812, 8132483, 1735445, 1988962, 2351134, 2355017, 7892212
HMR_2665 | CoA + L-oleoylcarnitine ⇌ L-carnitine + oleoyl-CoA | mitochondria | 2.3.1.7 | ENSIPUG00000002112 or ENSIPUG00000007250 or ENSIPUG00000009268 | 1735445, 1988962, 2355017, 6361812, 7892212
HMR_2667: HMR 2667 | (9E)-octadecenoylcarnitine [cytosol] + L-carnitine [mitochondria] ⇌ (9E)-octadecenoylcarnitine [mitochondria] + L-carnitine [cytosol] | several | - | ENSIPUG00000014359 or ENSIPUG00000014684 or ENSIPUG00000018345 or ENSIPUG00000019012 or ENSIPUG00000021152 or ENSIPUG00000022736 | -
HMR_2668: Carnitine O-Acetyltransferase | (9E)-octadecenoyl-CoA + L-carnitine ⇌ (9E)-octadecenoylcarnitine + CoA | mitochondria | 2.3.1.7 | ENSIPUG00000002112 or ENSIPUG00000007250 or ENSIPUG00000009268 | -
HMR_2670: HMR 2670 | L-carnitine [cytosol] + octadecenoylcarnitine(11) [mitochondria] ⇌ L-carnitine [mitochondria] + octadecenoylcarnitine(11) [cytosol] | several | - | ENSIPUG00000014359 or ENSIPUG00000014684 or ENSIPUG00000018345 or ENSIPUG00000019012 or ENSIPUG00000021152 or ENSIPUG00000022736 | -
HMR_2671: Carnitine O-Acetyltransferase | (7Z)-octadecenoyl-CoA + L-carnitine ⇌ CoA + octadecenoylcarnitine(11) | mitochondria | 2.3.1.7 | ENSIPUG00000002112 or ENSIPUG00000007250 or ENSIPUG00000009268 | -
HMR_2673: HMR 2673 | (6Z,9Z)-octadecadienoylcarnitine [cytosol] + L-carnitine [mitochondria] ⇌ (6Z,9Z)-octadecadienoylcarnitine [mitochondria] + L-carnitine [cytosol] | several | - | ENSIPUG00000014359 or ENSIPUG00000014684 or ENSIPUG00000018345 or ENSIPUG00000019012 or ENSIPUG00000021152 or ENSIPUG00000022736 | -
HMR_2674 | (6Z,9Z)-octadecadienoyl-CoA + L-carnitine ⇌ (6Z,9Z)-octadecadienoylcarnitine + CoA | mitochondria | 2.3.1.7 | ENSIPUG00000002112 or ENSIPUG00000007250 or ENSIPUG00000009268 | -
HMR_2676: HMR 2676 | L-carnitine [cytosol] + nonadecanoylcarnitine [mitochondria] ⇌ L-carnitine [mitochondria] + nonadecanoylcarnitine [cytosol] | several | - | ENSIPUG00000014359 or ENSIPUG00000014684 or ENSIPUG00000018345 or ENSIPUG00000019012 or ENSIPUG00000021152 or ENSIPUG00000022736 | -
HMR_2677: Carnitine O-Acetyltransferase | CoA + nonadecanoylcarnitine ⇌ L-carnitine + nonadecanoyl-CoA | mitochondria | 2.3.1.7 | ENSIPUG00000002112 or ENSIPUG00000007250 or ENSIPUG00000009268 | -
HMR_2679: HMR 2679 | eicosanoylcarnitine [mitochondria] + L-carnitine [cytosol] ⇌ eicosanoylcarnitine [cytosol] + L-carnitine [mitochondria] | several | - | ENSIPUG00000014359 or ENSIPUG00000014684 or ENSIPUG00000018345 or ENSIPUG00000019012 or ENSIPUG00000021152 or ENSIPUG00000022736 | -
HMR_2680 | CoA + eicosanoylcarnitine ⇌ eicosanoyl-CoA + L-carnitine | mitochondria | 2.3.1.7 | ENSIPUG00000002112 or ENSIPUG00000007250 or ENSIPUG00000009268 | -
HMR_2682: HMR 2682 | eicosenoylcarnitine(7) [mitochondria] + L-carnitine [cytosol] ⇌ eicosenoylcarnitine(7) [cytosol] + L-carnitine [mitochondria] | several | - | ENSIPUG00000014359 or ENSIPUG00000014684 or ENSIPUG00000018345 or ENSIPUG00000019012 or ENSIPUG00000021152 or ENSIPUG00000022736 | -
HMR_2683: Carnitine O-Acetyltransferase | (13Z)-eicosenoyl-CoA + L-carnitine ⇌ CoA + eicosenoylcarnitine(7) | mitochondria | 2.3.1.7 | ENSIPUG00000002112 or ENSIPUG00000007250 or ENSIPUG00000009268 | -
HMR_2685: HMR 2685 | eicosenoylcarnitine(9) [mitochondria] + L-carnitine [cytosol] ⇌ eicosenoylcarnitine(9) [cytosol] + L-carnitine [mitochondria] | several | - | ENSIPUG00000014359 or ENSIPUG00000014684 or ENSIPUG00000018345 or ENSIPUG00000019012 or ENSIPUG00000021152 or ENSIPUG00000022736 | -
HMR_2686: Carnitine O-Acetyltransferase | (11Z)-eicosenoyl-CoA + L-carnitine ⇌ CoA + eicosenoylcarnitine(9) | mitochondria | 2.3.1.7 | ENSIPUG00000002112 or ENSIPUG00000007250 or ENSIPUG00000009268 | -
HMR_2688: HMR 2688 | eicosenoylcarnitine(11) [mitochondria] + L-carnitine [cytosol] ⇌ eicosenoylcarnitine(11) [cytosol] + L-carnitine [mitochondria] | several | - | ENSIPUG00000014359 or ENSIPUG00000014684 or ENSIPUG00000018345 or ENSIPUG00000019012 or ENSIPUG00000021152 or ENSIPUG00000022736 | -
HMR_2689: Carnitine O-Acetyltransferase | 9-eicosenoyl-CoA + L-carnitine ⇌ CoA + eicosenoylcarnitine(11) | mitochondria | 2.3.1.7 | ENSIPUG00000002112 or ENSIPUG00000007250 or ENSIPUG00000009268 | -
HMR_2691: HMR 2691 | (8Z,11Z)-eicosadienoylcarnitine [cytosol] + L-carnitine [mitochondria] ⇌ (8Z,11Z)-eicosadienoylcarnitine [mitochondria] + L-carnitine [cytosol] | several | - | ENSIPUG00000014359 or ENSIPUG00000014684 or ENSIPUG00000018345 or ENSIPUG00000019012 or ENSIPUG00000021152 or ENSIPUG00000022736 | -
HMR_2692: Carnitine O-Acetyltransferase | (8Z,11Z)-eicosadienoyl-CoA + L-carnitine ⇌ (8Z,11Z)-eicosadienoylcarnitine + CoA | mitochondria | 2.3.1.7 | ENSIPUG00000002112 or ENSIPUG00000007250 or ENSIPUG00000009268 | -
HMR_2695: HMR 2695 | (5Z,8Z,11Z)-eicosatrienoylcarnitine [cytosol] + L-carnitine [mitochondria] ⇌ (5Z,8Z,11Z)-eicosatrienoylcarnitine [mitochondria] + L-carnitine [cytosol] | several | - | ENSIPUG00000014359 or ENSIPUG00000014684 or ENSIPUG00000018345 or ENSIPUG00000019012 or ENSIPUG00000021152 or ENSIPUG00000022736 | -
HMR_2697: Carnitine O-Acetyltransferase | (5Z,8Z,11Z)-eicosatrienoyl-CoA + L-carnitine ⇌ (5Z,8Z,11Z)-eicosatrienoylcarnitine + CoA | mitochondria | 2.3.1.7 | ENSIPUG00000002112 or ENSIPUG00000007250 or ENSIPUG00000009268 | -
HMR_2700: HMR 2700 | heneicosanoylcarnitine [mitochondria] + L-carnitine [cytosol] ⇌ heneicosanoylcarnitine [cytosol] + L-carnitine [mitochondria] | several | - | ENSIPUG00000014359 or ENSIPUG00000014684 or ENSIPUG00000018345 or ENSIPUG00000019012 or ENSIPUG00000021152 or ENSIPUG00000022736 | -
HMR_2701: Carnitine O-Acetyltransferase | CoA + heneicosanoylcarnitine ⇌ heneicosanoyl-CoA + L-carnitine | mitochondria | 2.3.1.7 | ENSIPUG00000002112 or ENSIPUG00000007250 or ENSIPUG00000009268 | -
HMR_2703: HMR 2703 | docosanoylcarnitine [mitochondria] + L-carnitine [cytosol] ⇌ docosanoylcarnitine [cytosol] + L-carnitine [mitochondria] | several | - | ENSIPUG00000014359 or ENSIPUG00000014684 or ENSIPUG00000018345 or ENSIPUG00000019012 or ENSIPUG00000021152 or ENSIPUG00000022736 | -
HMR_2704: Carnitine O-Acetyltransferase | CoA + docosanoylcarnitine ⇌ docosanoyl-CoA + L-carnitine | mitochondria | 2.3.1.7 | ENSIPUG00000002112 or ENSIPUG00000007250 or ENSIPUG00000009268 | -
HMR_2706: HMR 2706 | docosenoylcarnitine [mitochondria] + L-carnitine [cytosol] ⇌ docosenoylcarnitine [cytosol] + L-carnitine [mitochondria] | several | - | ENSIPUG00000014359 or ENSIPUG00000014684 or ENSIPUG00000018345 or ENSIPUG00000019012 or ENSIPUG00000021152 or ENSIPUG00000022736 | -
HMR_2707: Carnitine O-Acetyltransferase | (13Z)-docosenoyl-CoA + L-carnitine ⇌ CoA + docosenoylcarnitine | mitochondria | 2.3.1.7 | ENSIPUG00000002112 or ENSIPUG00000007250 or ENSIPUG00000009268 | -
HMR_2709: HMR 2709 | docosenoylcarnitine(11) [mitochondria] + L-carnitine [cytosol] ⇌ docosenoylcarnitine(11) [cytosol] + L-carnitine [mitochondria] | several | - | ENSIPUG00000014359 or ENSIPUG00000014684 or ENSIPUG00000018345 or ENSIPUG00000019012 or ENSIPUG00000021152 or ENSIPUG00000022736 | -
HMR_2710: Carnitine O-Acetyltransferase | (11Z)-docosenoyl-CoA + L-carnitine ⇌ CoA + docosenoylcarnitine(11) | mitochondria | 2.3.1.7 | ENSIPUG00000002112 or ENSIPUG00000007250 or ENSIPUG00000009268 | -
HMR_2712: HMR 2712 | L-carnitine [cytosol] + octadecatrienoylcarnitine [mitochondria] ⇌ L-carnitine [mitochondria] + octadecatrienoylcarnitine [cytosol] | several | - | ENSIPUG00000014359 or ENSIPUG00000014684 or ENSIPUG00000018345 or ENSIPUG00000019012 or ENSIPUG00000021152 or ENSIPUG00000022736 | -
HMR_2713: Carnitine O-Acetyltransferase | CoA + octadecatrienoylcarnitine ⇌ L-carnitine + linolenoyl-CoA | mitochondria | 2.3.1.7 | ENSIPUG00000002112 or ENSIPUG00000007250 or ENSIPUG00000009268 | -
HMR_2715: HMR 2715 | (6Z,9Z,12Z,15Z)-octadecatetraenoylcarnitine [cytosol] + L-carnitine [mitochondria] ⇌ (6Z,9Z,12Z,15Z)-octadecatetraenoylcarnitine [mitochondria] + L-carnitine [cytosol] | several | - | ENSIPUG00000014359 or ENSIPUG00000014684 or ENSIPUG00000018345 or ENSIPUG00000019012 or ENSIPUG00000021152 or ENSIPUG00000022736 | -
HMR_2716 | (6Z,9Z,12Z,15Z)-octadecatetraenoyl-CoA + L-carnitine ⇌ (6Z,9Z,12Z,15Z)-octadecatetraenoylcarnitine + CoA | mitochondria | 2.3.1.7 | ENSIPUG00000002112 or ENSIPUG00000007250 or ENSIPUG00000009268 | -
HMR_2718: HMR 2718 | (8Z,11Z,14Z,17Z)-eicosatetraenoylcarnitine [cytosol] + L-carnitine [mitochondria] ⇌ (8Z,11Z,14Z,17Z)-eicosatetraenoylcarnitine [mitochondria] + L-carnitine [cytosol] | several | - | ENSIPUG00000014359 or ENSIPUG00000014684 or ENSIPUG00000018345 or ENSIPUG00000019012 or ENSIPUG00000021152 or ENSIPUG00000022736 | -
HMR_2719 | (8Z,11Z,14Z,17Z)-eicosatetraenoyl-CoA + L-carnitine ⇌ (8Z,11Z,14Z,17Z)-eicosatetraenoylcarnitine + CoA | mitochondria | 2.3.1.7 | ENSIPUG00000002112 or ENSIPUG00000007250 or ENSIPUG00000009268 | -
HMR_2722: HMR 2722 | (5Z,8Z,11Z,14Z,17Z)-eicosapentaenoylcarnitine [cytosol] + L-carnitine [mitochondria] ⇌ (5Z,8Z,11Z,14Z,17Z)-eicosapentaenoylcarnitine [mitochondria] + L-carnitine [cytosol] | several | - | ENSIPUG00000014359 or ENSIPUG00000014684 or ENSIPUG00000018345 or ENSIPUG00000019012 or ENSIPUG00000021152 or ENSIPUG00000022736 | -
HMR_2724 | (5Z,8Z,11Z,14Z,17Z)-eicosapentaenoyl-CoA + L-carnitine ⇌ (5Z,8Z,11Z,14Z,17Z)-eicosapentaenoylcarnitine + CoA | mitochondria | 2.3.1.7 | ENSIPUG00000002112 or ENSIPUG00000007250 or ENSIPUG00000009268 | -
HMR_2727: HMR 2727 | (7Z,10Z,13Z,16Z,19Z)-docosapentaenoylcarnitine [cytosol] + L-carnitine [mitochondria] ⇌ (7Z,10Z,13Z,16Z,19Z)-docosapentaenoylcarnitine [mitochondria] + L-carnitine [cytosol] | several | - | ENSIPUG00000014359 or ENSIPUG00000014684 or ENSIPUG00000018345 or ENSIPUG00000019012 or ENSIPUG00000021152 or ENSIPUG00000022736 | -
HMR_2729 | (7Z,10Z,13Z,16Z,19Z)-docosapentaenoyl-CoA + L-carnitine ⇌ (7Z,10Z,13Z,16Z,19Z)-docosapentaenoylcarnitine + CoA | mitochondria | 2.3.1.7 | ENSIPUG00000002112 or ENSIPUG00000007250 or ENSIPUG00000009268 | -
HMR_2731: HMR 2731 | docosahexaenoylcarnitine [mitochondria] + L-carnitine [cytosol] ⇌ docosahexaenoylcarnitine [cytosol] + L-carnitine [mitochondria] | several | - | ENSIPUG00000014359 or ENSIPUG00000014684 or ENSIPUG00000018345 or ENSIPUG00000019012 or ENSIPUG00000021152 or ENSIPUG00000022736 | -
HMR_2732 | (4Z,7Z,10Z,13Z,16Z,19Z)-docosahexaenoyl-CoA + L-carnitine ⇌ CoA + docosahexaenoylcarnitine | mitochondria | 2.3.1.7 | ENSIPUG00000002112 or ENSIPUG00000007250 or ENSIPUG00000009268 | -
HMR_2734: HMR 2734 | (11Z,14Z,17Z)-eicosatrienoylcarnitine [cytosol] + L-carnitine [mitochondria] ⇌ (11Z,14Z,17Z)-eicosatrienoylcarnitine [mitochondria] + L-carnitine [cytosol] | several | - | ENSIPUG00000014359 or ENSIPUG00000014684 or ENSIPUG00000018345 or ENSIPUG00000019012 or ENSIPUG00000021152 or ENSIPUG00000022736 | -
HMR_2735: Carnitine O-Acetyltransferase | (11Z,14Z,17Z)-eicosatrienoyl-CoA + L-carnitine ⇌ (11Z,14Z,17Z)-eicosatrienoylcarnitine + CoA | mitochondria | 2.3.1.7 | ENSIPUG00000002112 or ENSIPUG00000007250 or ENSIPUG00000009268 | -
HMR_2737: HMR 2737 | 13,16,19-docosatrienoylcarnitine [cytosol] + L-carnitine [mitochondria] ⇌ 13,16,19-docosatrienoylcarnitine [mitochondria] + L-carnitine [cytosol] | several | - | ENSIPUG00000014359 or ENSIPUG00000014684 or ENSIPUG00000018345 or ENSIPUG00000019012 or ENSIPUG00000021152 or ENSIPUG00000022736 | -
HMR_2738: Carnitine O-Acetyltransferase | 13,16,19-docosatrienoyl-CoA + L-carnitine ⇌ 13,16,19-docosatrienoylcarnitine + CoA | mitochondria | 2.3.1.7 | ENSIPUG00000002112 or ENSIPUG00000007250 or ENSIPUG00000009268 | -
HMR_2740: HMR 2740 | 10,13,16,19-docosatetraenoylcarnitine [cytosol] + L-carnitine [mitochondria] ⇌ 10,13,16,19-docosatetraenoylcarnitine [mitochondria] + L-carnitine [cytosol] | several | - | ENSIPUG00000014359 or ENSIPUG00000014684 or ENSIPUG00000018345 or ENSIPUG00000019012 or ENSIPUG00000021152 or ENSIPUG00000022736 | -
HMR_2741: Carnitine O-Acetyltransferase | 10,13,16,19-docosatetraenoyl-CoA + L-carnitine ⇌ 10,13,16,19-docosatetraenoylcarnitine + CoA | mitochondria | 2.3.1.7 | ENSIPUG00000002112 or ENSIPUG00000007250 or ENSIPUG00000009268 | -
HMR_2744 | L-carnitine [cytosol] + linoleic-carnitine [mitochondria] ⇌ L-carnitine [mitochondria] + linoleic-carnitine [cytosol] | several | - | ENSIPUG00000014359 or ENSIPUG00000014684 or ENSIPUG00000018345 or ENSIPUG00000019012 or ENSIPUG00000021152 or ENSIPUG00000022736 | -
HMR_2748 | gamma-linolenoylcarnitine [mitochondria] + L-carnitine [cytosol] ⇌ gamma-linolenoylcarnitine [cytosol] + L-carnitine [mitochondria] | several | - | ENSIPUG00000014359 or ENSIPUG00000014684 or ENSIPUG00000018345 or ENSIPUG00000019012 or ENSIPUG00000021152 or ENSIPUG00000022736 | -
HMR_2750 | CoA + gamma-linolenoylcarnitine ⇌ gamma-linolenoyl-CoA + L-carnitine | mitochondria | 2.3.1.7 | ENSIPUG00000002112 or ENSIPUG00000007250 or ENSIPUG00000009268 | -
HMR_2753: HMR 2753 | eicosatrienoylcarnitine [mitochondria] + L-carnitine [cytosol] ⇌ eicosatrienoylcarnitine [cytosol] + L-carnitine [mitochondria] | several | - | ENSIPUG00000014359 or ENSIPUG00000014684 or ENSIPUG00000018345 or ENSIPUG00000019012 or ENSIPUG00000021152 or ENSIPUG00000022736 | -
HMR_2754 | CoA + eicosatrienoylcarnitine ⇌ dihomo-gamma-linolenoyl-CoA + L-carnitine | mitochondria | 2.3.1.7 | ENSIPUG00000002112 or ENSIPUG00000007250 or ENSIPUG00000009268 | -
HMR_2757: HMR 2757 | arachidonyl-carnitine [mitochondria] + L-carnitine [cytosol] ⇌ arachidonyl-carnitine [cytosol] + L-carnitine [mitochondria] | several | - | ENSIPUG00000014359 or ENSIPUG00000014684 or ENSIPUG00000018345 or ENSIPUG00000019012 or ENSIPUG00000021152 or ENSIPUG00000022736 | -
HMR_2758 | arachidonyl-carnitine + CoA ⇌ arachidonyl-CoA + L-carnitine | mitochondria | 2.3.1.7 | ENSIPUG00000002112 or ENSIPUG00000007250 or ENSIPUG00000009268 | -
HMR_2760: HMR 2760 | L-carnitine [cytosol] + ocosatetraenoylcarnitine [mitochondria] ⇌ L-carnitine [mitochondria] + ocosatetraenoylcarnitine [cytosol] | several | - | ENSIPUG00000014359 or ENSIPUG00000014684 or ENSIPUG00000018345 or ENSIPUG00000019012 or ENSIPUG00000021152 or ENSIPUG00000022736 | -
HMR_2761 | (7Z,10Z,13Z,16Z)-docosatetraenoyl-CoA + L-carnitine ⇌ CoA + ocosatetraenoylcarnitine | mitochondria | 2.3.1.7 | ENSIPUG00000002112 or ENSIPUG00000007250 or ENSIPUG00000009268 | -
HMR_2764: HMR 2764 | (4Z,7Z,10Z,13Z,16Z)-docosapentaenoylcarnitine [cytosol] + L-carnitine [mitochondria] ⇌ (4Z,7Z,10Z,13Z,16Z)-docosapentaenoylcarnitine [mitochondria] + L-carnitine [cytosol] | several | - | ENSIPUG00000014359 or ENSIPUG00000014684 or ENSIPUG00000018345 or ENSIPUG00000019012 or ENSIPUG00000021152 or ENSIPUG00000022736 | -
HMR_2766 | (4Z,7Z,10Z,13Z,16Z)-docosapentaenoyl-CoA + L-carnitine ⇌ (4Z,7Z,10Z,13Z,16Z)-docosapentaenoylcarnitine + CoA | mitochondria | 2.3.1.7 | ENSIPUG00000002112 or ENSIPUG00000007250 or ENSIPUG00000009268 | -
HMR_2769: HMR 2769 | eicosadienoylcarnitine [mitochondria] + L-carnitine [cytosol] ⇌ eicosadienoylcarnitine [cytosol] + L-carnitine [mitochondria] | several | - | ENSIPUG00000014359 or ENSIPUG00000014684 or ENSIPUG00000018345 or ENSIPUG00000019012 or ENSIPUG00000021152 or ENSIPUG00000022736 | -
HMR_2770: Carnitine O-Acetyltransferase | (11Z,14Z)-eicosadienoyl-CoA + L-carnitine ⇌ CoA + eicosadienoylcarnitine | mitochondria | 2.3.1.7 | ENSIPUG00000002112 or ENSIPUG00000007250 or ENSIPUG00000009268 | -
HMR_2772: HMR 2772 | (13Z,16Z)-docosadienoylcarnitine [cytosol] + L-carnitine [mitochondria] ⇌ (13Z,16Z)-docosadienoylcarnitine [mitochondria] + L-carnitine [cytosol] | several | - | ENSIPUG00000014359 or ENSIPUG00000014684 or ENSIPUG00000018345 or ENSIPUG00000019012 or ENSIPUG00000021152 or ENSIPUG00000022736 | -
HMR_2773: Carnitine O-Acetyltransferase | (13Z,16Z)-docosadienoyl-CoA + L-carnitine ⇌ (13Z,16Z)-docosadienoylcarnitine + CoA + H+ | mitochondria | 2.3.1.7 | ENSIPUG00000002112 or ENSIPUG00000007250 or ENSIPUG00000009268 | -
HMR_2775: HMR 2775 | 10,13,16-docosatrienoylcarnitine [cytosol] + L-carnitine [mitochondria] ⇌ 10,13,16-docosatrienoylcarnitine [mitochondria] + L-carnitine [cytosol] | several | - | ENSIPUG00000014359 or ENSIPUG00000014684 or ENSIPUG00000018345 or ENSIPUG00000019012 or ENSIPUG00000021152 or ENSIPUG00000022736 | -
HMR_2776: Carnitine O-Acetyltransferase | 10,13,16-docosatrienoyl-CoA + L-carnitine ⇌ 10,13,16-docosatrienoylcarnitine + CoA | mitochondria | 2.3.1.7 | ENSIPUG00000002112 or ENSIPUG00000007250 or ENSIPUG00000009268 | -
HMR_3520: HMR 3520 | 4,8-dimethylnonanoylcarnitine [cytosol] + L-carnitine [mitochondria] ⇌ 4,8-dimethylnonanoylcarnitine [mitochondria] + L-carnitine [cytosol] | several | - | - | -
HMR_3519 | 4(R),8-dimethyl-nonanoyl-CoA + L-carnitine ⇌ 4,8-dimethylnonanoylcarnitine + CoA | mitochondria | - | - | -
HMR_8418: HMR 8418 | 2,6-dimethylheptanoyl-carnitine [cytosol] + L-carnitine [mitochondria] ⇌ 2,6-dimethylheptanoyl-carnitine [mitochondria] + L-carnitine [cytosol] | several | - | - | -
HMR_8417 | 2(S),6-dimethyl-heptanoyl-CoA + L-carnitine ⇌ 2,6-dimethylheptanoyl-carnitine + CoA | mitochondria | - | - | -
HMR_2745 | CoA + linoleic-carnitine → L-carnitine + linoleoyl-CoA | mitochondria | 2.3.1.7 | ENSIPUG00000002112 or ENSIPUG00000007250 or ENSIPUG00000009268 | -

Genes: ENSIPUG00000018345, ENSIPUG00000002112, ENSIPUG00000007250, ENSIPUG00000009268, ENSIPUG00000022846, ENSIPUG00000014684, ENSIPUG00000022736, ENSIPUG00000014359, ENSIPUG00000019012, ENSIPUG00000021152